Peptidoglycan recycling in Pedobacter psychroterrae

Class: Cell wall biogenesis. Proteins placed by automatic annotation (unreviewed entries).

Member: anhydro-N-acetylmuramic acid kinase (EC 2.7.1.170). Genes: anmK (EZ437_02530, A0A4R0NPK8)
  1,6-anhydro-N-acetyl-beta-muramate + ATP + H2O = N-acetyl-D-muramate 6-phosphate + ADP + H(+) [RHEA:24952]
